A KEGG organism pathway
Organism: Capricornis sumatraensis (Sumatran serow) (Eukaryotes > Animals > Mammals > Artiodactyla)
Derived from the reference map by orthology, which does not show that the pathway is active here.

Interactions and regulation (reference wiring, genes placed by orthology):
- Key: -> activation, -| inhibition, => induced expression, =| repressed expression, --- binding, -+- dissociation, ..> indirect effect, -/- lost interaction, ... state change.
- BGC 945 -| TYMS/138070213 [thyA]
- Plevitrexed (INN) -| TYMS/138070213 [thyA]
- Talotrexin ammonium (USAN) -| DHFR
- Trimetrexate (USAN/INN) -| DHFR
- CHUK/IKBKB/IKBKG -> NFKB1/RELA (indirect effect)
- NFKB1/RELA => TNF; IL1B; IL6

Genes:
- DHFR (138085237): dihydrofolate reductase [K00287; EC 1.5.1.3]
- MTR (138087678): 5-methyltetrahydrofolate--homocysteine methyltransferase [K00548; EC 2.1.1.13]
- 138070213: thymidylate synthase [K00560; EC 2.1.1.45]
- TYMS (138097652): thymidylate synthase [K00560; EC 2.1.1.45]
- SHMT2 (138077727): glycine hydroxymethyltransferase [K00600; EC 2.1.2.1]
- SHMT1 (138082795): glycine hydroxymethyltransferase [K00600; EC 2.1.2.1]
- ATIC (138075805): phosphoribosylaminoimidazolecarboxamide formyltransferase / IMP cyclohydrolase [K00602; EC 2.1.2.3, 3.5.4.10]
- GGH (138088429): gamma-glutamyl hydrolase [K01307; EC 3.4.19.9]
- FPGS (138080106): folylpolyglutamate synthase [K01930; EC 6.3.2.17]
- NFKB1 (138082416): nuclear factor NF-kappa-B p105 subunit [K02580]
- TNF (138069470): tumor necrosis factor superfamily, member 2 [K03156]
- CHUK (138070119): inhibitor of nuclear factor kappa-B kinase subunit alpha [K04467; EC 2.7.11.10]
- IL1B (138081260): interleukin 1 beta [K04519]
- RELA (138083029): transcription factor p65 [K04735]
- IL6 (138080389): interleukin 6 [K05405]
- ABCC1 (138076176): ATP-binding cassette, subfamily C (CFTR/MRP), member 1 [K05665; EC 7.6.2.3]
- ABCC2 (138070375): ATP-binding cassette, subfamily C (CFTR/MRP), member 2 [K05666]
- ABCC3 (138083730): ATP-binding cassette, subfamily C (CFTR/MRP), member 3 [K05667]
- ABCC5 (138087244): ATP-binding cassette, subfamily C (CFTR/MRP), member 5 [K05668]
- ABCG2 (138082430): ATP-binding cassette, subfamily G (WHITE), member 2 [K05681]
- IKBKB (138077783): inhibitor of nuclear factor kappa-B kinase subunit beta [K07209; EC 2.7.11.10]
- IKBKG (138071406): inhibitor of nuclear factor kappa-B kinase subunit gamma [K07210]
- GART (138078620): phosphoribosylamine--glycine ligase / phosphoribosylglycinamide formyltransferase / phosphoribosylformylglycinamidine cyclo-ligase [K11787; EC 6.3.4.13, 2.1.2.2, 6.3.3.1]
- SLC19A1 (138085054): solute carrier family 19 (folate transporter), member 1 [K14609]
- SLC46A1 (138083102): MFS transporter, PCFT/HCP family, solute carrier family 46 (folate transporter), member 1 [K14613]
- MTHFR (138090547): methylenetetrahydrofolate reductase (NADPH) [K25004; EC 1.5.1.53]

Name of this pathway: Antifolate resistance - Capricornis sumatraensis (Sumatran serow)
KEGG pathway csum01523
Class: Human Diseases > Drug resistance: antineoplastic

Since the 1940s, antifolates have played a pivotal role in drug treatment of malignant, microbial, parasitic and chronic inflammatory diseases. The molecular basis of the anti-proliferative activity of antifolates relies on inhibition of key enzymes in folate metabolism, which results in disruption of purine and thymidylate biosynthesis, inhibition of DNA replication and cell death. The anti-inflammatory properties of antifolate have been most strongly related to its ability to block the release of pro-inflammatory cytokines such as tumour necrosis factor (TNF)-alpha or interleukin (IL)-1beta. Cells may develop resistance to an antifolate drug by virtue of impaired drug transport into cells, augmented drug export, impaired activation of antifolates through polyglutamylation, augmented hydrolysis of antifolate polyglutamates, increased expression and mutation of target enzymes, and the augmentation of cellular tetrahydrofolate-cofactor pools in cells.
